Metabolic network rhea_CAMJE of Campylobacter jejuni subsp. jejuni serotype O:2 (strain ATCC 700819 / NCTC 11168): one group of reactions.

- thioredoxin-dependent peroxiredoxin: [thioredoxin]-dithiol + a hydroperoxide <=> [thioredoxin]-disulfide + an alcohol + H2O [generic compartment 1]. Genes: tpx
- catalase: 2 H2O2 <=> O2 + 2 H2O [generic compartment 1]. Genes: katA

Group: Oxidoreductases: acting on a peroxide as acceptor (EC 1.11)
